Thiamine diphosphate biosynthesis in Lentibacillus salicampi

Class: Cofactor biosynthesis. Proteins placed by automatic annotation (unreviewed entries).

Sub-pathway: 4-methyl-5-(2-phosphoethyl)-thiazole from 5-(2-hydroxyethyl)-4-methylthiazole
Step 1 of 1: hydroxyethylthiazole kinase (EC 2.7.1.50). Genes: thiM (E4U82_11165, A0A4Y9ABM9)
  5-(2-hydroxyethyl)-4-methylthiazole + ATP = 4-methyl-5-(2-phosphooxyethyl)-thiazole + ADP + H(+) [RHEA:24212]

Sub-pathway: thiamine phosphate from 4-amino-2-methyl-5-diphosphomethylpyrimidine and 4-methyl-5-(2-phosphoethyl)-thiazole
Step 1 of 1: thiamine phosphate synthase (EC 2.5.1.3). Genes: thiE (E4U82_11160, A0A4Y9AE98)
  2-[(2R,5Z)-2-carboxy-4-methylthiazol-5(2H)-ylidene]ethyl phosphate + 4-amino-2-methyl-5-(diphosphooxymethyl)pyrimidine + 2 H(+) = thiamine phosphate + CO2 + diphosphate [RHEA:47844]
  4-methyl-5-(2-phosphooxyethyl)-thiazole + 4-amino-2-methyl-5-(diphosphooxymethyl)pyrimidine + H(+) = thiamine phosphate + diphosphate [RHEA:22328]
  2-(2-carboxy-4-methylthiazol-5-yl)ethyl phosphate + 4-amino-2-methyl-5-(diphosphooxymethyl)pyrimidine + 2 H(+) = thiamine phosphate + CO2 + diphosphate [RHEA:47848]

Sub-pathway: thiamine diphosphate from thiamine phosphate
Step 1 of 1: thiamine-phosphate kinase (EC 2.7.4.16). Genes: thiL (E4U82_17255, A0A4Y9A8G0)
  thiamine phosphate + ATP = thiamine diphosphate + ADP [RHEA:15913]

Not placed at a step:
Member: tRNA uracil 4-sulfurtransferase (EC 2.8.1.4). Genes: thiI (E4U82_11480, A0A4Y9ADS9)
  [ThiI sulfur-carrier protein]-S-sulfanyl-L-cysteine + a uridine in tRNA + 2 reduced [2Fe-2S]-[ferredoxin] + ATP + H(+) = [ThiI sulfur-carrier protein]-L-cysteine + a 4-thiouridine in tRNA + 2 oxidized [2Fe-2S]-[ferredoxin] + AMP + diphosphate [RHEA:24176]
  [ThiS sulfur-carrier protein]-C-terminal Gly-Gly-AMP + S-sulfanyl-L-cysteinyl-[cysteine desulfurase] + AH2 = [ThiS sulfur-carrier protein]-C-terminal-Gly-aminoethanethioate + L-cysteinyl-[cysteine desulfurase] + A + AMP + 2 H(+) [RHEA:43340]
